Clusters of the STRING functional association network
Organism: Brochothrix thermosphacta

Mixed, incl. Tetratricopeptide repeat, and OsmC/Ohr family: ODJ57814.1, alaS, ODJ57645.1, ydgI, ODJ57647.1, ODJ57648.1, recD2, ODJ57650.1
Mixed, incl. Collagen binding, and Bacterial PH domain: ODJ58626.1, ODJ58627.1, ODJ58103.1, tex, sigB, ODJ58106.1, rsbV, ODJ58108.1, ODJ58109.1, ndoA, ODJ58113.1, ODJ58114.1, ODJ57846.1
Mixed, incl. STAS domain, and Sigma-70 region 3: sigB, ODJ58106.1, rsbV, ODJ58108.1, ODJ58109.1
Bacterial PH domain, and Collagen binding domain: ODJ58626.1, ODJ58627.1, ODJ58113.1, ODJ58114.1, ODJ57846.1
Mixed, incl. Oxidoreductase activity, acting on a sulfur group of donors, disulfide as acceptor, and Lipase activity: ODJ59834.1, ODJ59874.1, ODJ60415.1, msrB, msrA-2, ODJ60418.1, ODJ60419.1, ODJ60420.1, ODJ60468.1, ykuJ, ODJ58227.1, ODJ57763.1
Mixed, incl. Cysteine-type peptidase activity, and Transmembrane helix: ODJ59834.1, ODJ59874.1, ODJ60468.1, ykuJ, ODJ58227.1, ODJ57763.1
Mixed, incl. Oxidoreductase activity, acting on a sulfur group of donors, disulfide as acceptor, and Lipase activity: ODJ60415.1, msrB, msrA-2, ODJ60418.1, ODJ60419.1, ODJ60420.1
Mostly uncharacterized, incl. CBS domain, and NUDIX domain: ODJ59564.1, ODJ59565.1, yheA, ODJ59568.1, ODJ59569.1, yhaM, ODJ59832.1, trmB, perR, ODJ57585.1, mutY, recX
Mixed, incl. NUDIX domain, and RNA (guanine-N7)-methylation: ODJ59832.1, trmB, perR, ODJ57585.1, mutY, recX
Mixed, incl. CBS domain, and 3-5-exoribonuclease activity: ODJ59564.1, ODJ59565.1, yheA, ODJ59568.1, ODJ59569.1, yhaM
Mixed, incl. Aminobenzoate degradation, and Serine aminopeptidase, S33: ODJ58282.1, ODJ58283.1, ODJ58284.1, ODJ58285.1, ODJ58286.1
Mixed, incl. Cell division, and Beta-lactamase/transpeptidase-like: ODJ59488.1, ODJ59566.1, ODJ59611.1, ODJ59677.1, ODJ59707.1, ODJ59719.1, mraZ, rsmH, ftsL, ODJ59723.1, murE, mraY, murD, murG, divIB, ftsA, ftsZ, ODJ59731.1, sepF, ylmG, ODJ59734.1, ODJ59735.1, ODJ59764.1, ODJ59778.1, murI, rdgB, ysnB, ODJ59846.1, ODJ59855.1, ODJ59856.1, mreB, mreC, mreD, minC, minD, ODJ59893.1, rppA, rarD, ODJ60510.1, ODJ59936.1, ODJ60083.1, murB, ODJ60454.1, ODJ58520.1, ODJ58535.1, ODJ58562.1, ODJ58628.1, ODJ58813.1, ODJ58960.1, ODJ58111.1, murF, ddl, ODJ58313.1, mbl, ftsE, ODJ57793.1, ODJ57794.1, murC, ODJ57619.1, ODJ56963.1
Mixed, incl. Cell division, and Beta-lactamase/transpeptidase-like: ODJ59488.1, ODJ59566.1, ODJ59611.1, ODJ59677.1, ODJ59707.1, mraZ, rsmH, ftsL, ODJ59723.1, murE, mraY, murD, murG, divIB, ftsA, ftsZ, ODJ59731.1, sepF, ylmG, ODJ59734.1, ODJ59735.1, ODJ59764.1, ODJ59778.1, mreB, mreC, mreD, minC, minD, ODJ59893.1, rppA, rarD, ODJ60510.1, ODJ59936.1, ODJ60083.1, murB, ODJ60454.1, ODJ58520.1, ODJ58535.1, ODJ58562.1, ODJ58628.1, ODJ58813.1, ODJ58960.1, ODJ58111.1, murF, ddl, ODJ58313.1, mbl, ftsE, ODJ57793.1, ODJ57794.1, murC, ODJ57619.1, ODJ56963.1
Cell division, and Beta-lactamase/transpeptidase-like: ODJ59566.1, ODJ59611.1, ODJ59677.1, ODJ59707.1, mraZ, rsmH, ftsL, ODJ59723.1, murE, mraY, murD, murG, divIB, ftsA, ftsZ, ODJ59731.1, sepF, ylmG, ODJ59734.1, ODJ59735.1, ODJ59778.1, mreB, mreC, mreD, minC, minD, ODJ59893.1, rppA, rarD, ODJ60510.1, ODJ60083.1, murB, ODJ60454.1, ODJ58520.1, ODJ58562.1, ODJ58111.1, murF, ddl, ODJ58313.1, mbl, murC, ODJ56963.1
Cell division, and Penicillin binding: ODJ59566.1, ODJ59611.1, ODJ59677.1, ODJ59707.1, mraZ, rsmH, ftsL, ODJ59723.1, murE, mraY, murD, murG, divIB, ftsA, ftsZ, ODJ59731.1, sepF, ylmG, ODJ59734.1, ODJ59735.1, ODJ59778.1, ODJ60510.1, murB, ODJ60454.1, ODJ58520.1, ODJ58562.1, ODJ58111.1, murF, ddl, ODJ58313.1, mbl, murC, ODJ56963.1
Peptidoglycan biosynthesis, and Cell cycle protein: ODJ59566.1, ODJ59611.1, ODJ59677.1, ODJ59707.1, ODJ59723.1, murE, mraY, murD, murG, divIB, ODJ59778.1, ODJ60510.1, murB, ODJ60454.1, ODJ58520.1, ODJ58562.1, ODJ58111.1, murF, ddl, ODJ58313.1, mbl, murC, ODJ56963.1
Peptidoglycan synthesis, and Cell cycle protein: ODJ59677.1, ODJ59707.1, ODJ59723.1, murE, mraY, murD, murG, ODJ59778.1, murB, ODJ58111.1, murF, ddl, ODJ58313.1, mbl, murC, ODJ56963.1
Peptidoglycan synthesis, and Alanine racemase, N-terminal: ODJ59707.1, ODJ59723.1, murE, mraY, murD, murG, murB, ODJ58111.1, murF, ddl, murC
Tetrahydrofolylpolyglutamate metabolic process, and Vancomycin resistance: ODJ59707.1, ODJ59723.1, murE, mraY, murD, murG
Cell cycle protein, and Penicillin-binding Protein dimerisation domain: ODJ59677.1, ODJ59778.1, ODJ58313.1, mbl, ODJ56963.1
Mixed, incl. Reproduction, and Thylakoid: mraZ, rsmH, ftsL, ftsA, ftsZ, ODJ59731.1, sepF, ylmG, ODJ59734.1, ODJ59735.1
Reproduction, and Alanine racemase, N-terminal: ftsA, ftsZ, ODJ59731.1, sepF, ylmG
rRNA-binding: rulQ, gltX, rpsL, rpsS, rpsC, rpsQ, rpsN, rpsH, infA, rpsM
Mixed, incl. Cell morphogenesis, and AAA domain: mreB, mreC, mreD, minC, minD, ODJ60083.1
Mixed, incl. Mannosyl-glycoprotein endo-beta-N-acetylglucosamidase-like domain, and 3D domain: ODJ59488.1, ODJ59764.1, ODJ59936.1, ODJ58535.1, ODJ58628.1, ODJ58813.1, ODJ58960.1, ftsE, ODJ57793.1, ODJ57794.1, ODJ57619.1
Mixed, incl. Peptidase M23, and 3D domain: ODJ58535.1, ODJ58628.1, ftsE, ODJ57793.1, ODJ57794.1
Mannosyl-glycoprotein endo-beta-N-acetylglucosamidase-like domain, and Bacterial SH3 domain homologues: ODJ59488.1, ODJ59764.1, ODJ59936.1, ODJ58813.1, ODJ57619.1
Mixed, incl. mRNA binding, and Ribosomal protein S13-like, H2TH: rpsS, rpsC, rpsQ, rpsH, rpsM
Mixed, incl. LysE type translocator, and Nucleoside-triphosphate diphosphatase activity: murI, rdgB, ysnB, ODJ59846.1, ODJ59856.1
Mixed, incl. Horizontal gene transfer, and Peptidase U32: ODJ59798.1, yqgQ, yrrN, yrrO, ODJ59803.1, ODJ59804.1, ODJ59805.1, ODJ59806.1, ODJ59807.1, ODJ59808.1, ODJ59809.1, ODJ59886.1, ysxA, dprA, ODJ57787.1, ODJ57788.1, ODJ57625.1, BFR44_10715
Horizontal gene transfer, and RuvA domain 2-like: ODJ59803.1, ODJ59805.1, ODJ59808.1, ODJ59809.1, ODJ59886.1, ysxA, dprA, ODJ57787.1, ODJ57788.1, ODJ57625.1, BFR44_10715
Secretion, and Type II protein secretion system complex: ODJ59803.1, ODJ59805.1, ODJ59808.1, ODJ59809.1, BFR44_10715
Mixed, incl. Peptidase U32, and Prokaryotic N-terminal methylation site: ODJ59798.1, yqgQ, yrrN, yrrO, ODJ59804.1, ODJ59806.1, ODJ59807.1
Mixed, incl. Domain of unknown function DUF2179, and DHH family: tmcAL, ODJ58601.1, ODJ58602.1, cdnD, ODJ58606.1
Mixed, incl. Transcription regulator HTH, GntR, and Nicotinate and nicotinamide metabolism: ppnKA, ODJ59938.1, nadE, ODJ59940.1, ODJ59989.1, ODJ59990.1, ODJ59991.1, ODJ60515.1, gmuR, ODJ58128.1, ODJ58228.1, ODJ58229.1, ODJ58230.1, ODJ58291.1, ODJ58292.1, ODJ58410.1, ODJ58293.1, yydK
Transcription regulator HTH, GntR, and UDP-N-acetylmuramoyl-tripeptide-D-alanyl-D-alanine ligase activity: gmuR, ODJ58291.1, ODJ58292.1, ODJ58410.1, ODJ58293.1, yydK
Nicotinamide nucleotide biosynthetic process, and DNA alkylation: ppnKA, ODJ59938.1, nadE, ODJ59991.1, ODJ58128.1
Mixed, incl. Ubiquinone and other terpenoid-quinone biosynthesis, and Alpha/beta hydrolase fold: ODJ59697.1, ODJ59699.1, ODJ59700.1, ODJ60170.1, ODJ60481.1, ODJ60482.1, menE, menB, menH, menD, ODJ60485.1, menA, ODJ58563.1, ODJ58222.1, ODJ58262.1, ODJ58296.1, ODJ58297.1, menC
Ubiquinone and other terpenoid-quinone biosynthesis: ODJ60481.1, ODJ60482.1, menE, menB, menH, menD, ODJ60485.1, menA, ODJ58222.1, menC
Menaquinone biosynthesis: menE, menB, menH, menD, ODJ60485.1
